Organism: Tarenaya hassleriana
Source: MapMan bin assignment (PLAZA 5.0)

Genes assigned to this bin (14):
THA.LOC104799128, THA.LOC104811193, THA.LOC104826823, THA.LOC104814784, THA.LOC104826009, THA.LOC104799126, THA.LOC104826429, THA.LOC104800041, THA.LOC104811192, THA.LOC104801202, THA.LOC104816591, THA.LOC104816985, THA.LOC104817394, THA.LOC104799805

MapMan bin: Multi-process regulation > Rop-GTPase regulatory system > ROP-activating protein (RopGAP)
Identifier: 27.4.2
Parent bin: Multi-process regulation > Rop-GTPase regulatory system
